One subsystem of EMBL GEMs Chitiniphilus shinanonensis DSM 23277, a genome-scale metabolic model of Chitiniphilus shinanonensis DSM 23277: 20 reactions and 17 genes.
The model file names no subsystems; reactions are grouped by the subsystem or pathway that their identifiers have in BiGG, VMH, KEGG or MetaCyc, so a group may be only a fragment of its pathway.

1. Cytochrome oxidase bd (ubiquinol-8: 2 protons)
   2 H+ [cytosol] + 0.5 O2 [cytosol] + Ubiquinol-8 [cytosol] -> H2O [cytosol] + Ubiquinone-8 [cytosol] + 2 H+ [extracellular space]
   Genes: WP_018749337.1 and WP_018749338.1

2. Cytochrome oxidase bd (ubiquinol-8: 2 protons) (periplasm)
   2 H+ [cytosol] + 0.5 O2 [cytosol] + Ubiquinol-8 [cytosol] -> H2O [cytosol] + Ubiquinone-8 [cytosol] + 2 H+ [periplasm]
   Genes: WP_018749337.1 and WP_018749338.1

3. Glucose dehydrogenase (ubiquinone-8 as acceptor) (periplasm)
   Ubiquinone-8 [cytosol] + D-Glucose [periplasm] + H2O [periplasm] -> Ubiquinol-8 [cytosol] + D-Gluconate [periplasm] + H+ [periplasm]
   Genes: WP_018748273.1

4. NADH dehydrogenase (ubiquinone-8 )
   H+ + Nicotinamide adenine dinucleotide - reduced + Ubiquinone-8 -> Nicotinamide adenine dinucleotide + Ubiquinol-8  (cytosol)
   Genes: WP_018746367.1

5. NADPH Quinone Reductase (Ubiquinone-8)
   H+ + Nicotinamide adenine dinucleotide phosphate - reduced + Ubiquinone-8 -> Nicotinamide adenine dinucleotide phosphate + Ubiquinol-8  (cytosol)
   Genes: WP_018746321.1

6. NAD transhydrogenase, EC 1.6.1.3
   Nicotinamide adenine dinucleotide + Nicotinamide adenine dinucleotide phosphate - reduced -> Nicotinamide adenine dinucleotide - reduced + Nicotinamide adenine dinucleotide phosphate  (cytosol)
   Genes: WP_018747614.1 and WP_018747616.1

7. Nitrate reductase (Ubiquinol-8)
   2 H+ [cytosol] + Nitrate [cytosol] + Ubiquinol-8 [cytosol] -> H2O [cytosol] + Nitrite [cytosol] + Ubiquinone-8 [cytosol] + 2 H+ [extracellular space]
   Genes: WP_018749519.1 and WP_018749520.1 and WP_018749521.1 and WP_018749522.1

8. Nitrite Reductase (NADH), EC 1.7.1.4
   5 H+ + 3 Nicotinamide adenine dinucleotide - reduced + Nitrite -> 2 H2O + 3 Nicotinamide adenine dinucleotide + Ammonium  (cytosol)

9. Nitrate reductase (Ubiquinol-8) (periplasm)
   2 H+ [cytosol] + Nitrate [cytosol] + Ubiquinol-8 [cytosol] -> H2O [cytosol] + Nitrite [cytosol] + Ubiquinone-8 [cytosol] + 2 H+ [periplasm]
   Genes: WP_018749519.1 and WP_018749520.1 and WP_018749521.1 and WP_018749522.1

10. QRr
   H+ + Nicotinamide adenine dinucleotide phosphate - reduced + Ubiquinone -> Nicotinamide adenine dinucleotide phosphate + Ubiquinol  (cytosol)
   Genes: WP_018747612.1

11. NAD(P) transhydrogenase, EC 1.6.1.1
   Nicotinamide adenine dinucleotide - reduced [cytosol] + Nicotinamide adenine dinucleotide phosphate [cytosol] + 2 H+ [extracellular space] -> 2 H+ [cytosol] + Nicotinamide adenine dinucleotide [cytosol] + Nicotinamide adenine dinucleotide phosphate - reduced [cytosol]
   Genes: WP_018747614.1 and WP_018747616.1

12. NAD(P) transhydrogenase (periplasm), EC 1.6.1.1
   Nicotinamide adenine dinucleotide - reduced [cytosol] + Nicotinamide adenine dinucleotide phosphate [cytosol] + 2 H+ [periplasm] -> 2 H+ [cytosol] + Nicotinamide adenine dinucleotide [cytosol] + Nicotinamide adenine dinucleotide phosphate - reduced [cytosol]
   Genes: WP_018747614.1 and WP_018747616.1

13. Thioredoxin reductase (NADPH), EC 1.8.1.9
   H+ + Nicotinamide adenine dinucleotide phosphate - reduced + Oxidized thioredoxin -> Nicotinamide adenine dinucleotide phosphate + Reduced thioredoxin  (cytosol)
   Genes: WP_018747519.1 or WP_018747559.1 or WP_018749151.1 or (WP_018747519.1 and WP_018747559.1) or (WP_018747519.1 and WP_018747632.1)

14. Cytochrome oxidase bd (menaquinol-8: 2 protons) (periplasm)
   2 H+ [cytosol] + Menaquinol 8 [cytosol] + 0.5 O2 [cytosol] -> H2O [cytosol] + Menaquinone 8 [cytosol] + 2 H+ [periplasm]
   Genes: WP_018749337.1 and WP_018749338.1

15. NADH dehydrogenase (menaquinone-8 & 0 protons)
   H+ + Menaquinone 8 + Nicotinamide adenine dinucleotide - reduced -> Menaquinol 8 + Nicotinamide adenine dinucleotide  (cytosol)
   Genes: WP_018746367.1 or WP_018746592.1

16. Nitrate reductase (Menaquinol-8)
   2 H+ [cytosol] + Menaquinol 8 [cytosol] + Nitrate [cytosol] -> H2O [cytosol] + Menaquinone 8 [cytosol] + Nitrite [cytosol] + 2 H+ [extracellular space]
   Genes: WP_018749519.1 and WP_018749520.1 and WP_018749521.1 and WP_018749522.1

17. NADPH Quinone Reductase (Menaquinone-8)
   H+ + Menaquinone 8 + Nicotinamide adenine dinucleotide phosphate - reduced -> Menaquinol 8 + Nicotinamide adenine dinucleotide phosphate  (cytosol)
   Genes: WP_018746592.1

18. Nitrate reductase (Menaquinol-8) (periplasm)
   2 H+ [cytosol] + Menaquinol 8 [cytosol] + Nitrate [cytosol] -> H2O [cytosol] + Menaquinone 8 [cytosol] + Nitrite [cytosol] + 2 H+ [periplasm]
   Genes: WP_018749519.1 and WP_018749520.1 and WP_018749521.1 and WP_018749522.1

19. Dimethyl sulfoxide reductase (Demethylmenaquinol 8)
   2-Demethylmenaquinol 8 [cytosol] + Dimethyl sulfoxide [extracellular space] -> 2-Demethylmenaquinone 8 [cytosol] + Dimethyl sulfide [extracellular space] + H2O [extracellular space]

20. NADH dehydrogenase (demethylmenaquinone-8 & 0 protons)
   2-Demethylmenaquinone 8 + H+ + Nicotinamide adenine dinucleotide - reduced -> 2-Demethylmenaquinol 8 + Nicotinamide adenine dinucleotide  (cytosol)
   Genes: WP_018746367.1

Genes: WP_018749337.1, WP_018749338.1, WP_018748273.1, WP_018746367.1, WP_018746592.1, WP_018746321.1, WP_018747614.1, WP_018747616.1, WP_018749519.1, WP_018749520.1, WP_018749521.1, WP_018749522.1, WP_018747612.1, WP_018747519.1, WP_018747559.1, WP_018749151.1, WP_018747632.1

Subsystem: Oxidative Phosphorylation